A KEGG organism pathway
Organism: Leptotrichia trevisanii (Prokaryotes > Bacteria > Fusobacteriota > Leptotrichia)
Derived from the reference map by orthology, which does not show that the pathway is active here.
Only part of this genome's gene assignments is listed here.

Reaction sequence 1
(1) L-Serine => O-Acetyl-L-serine. L-Serine + Acetyl-CoA <=> O-Acetyl-L-serine + CoA (R00586, EC 2.3.1.30). Catalysed by serine O-acetyltransferase: JMUB4039_0125.
(2) O-Acetyl-L-serine + Hydrogen sulfide => L-Cysteine. O-Acetyl-L-serine + Hydrogen sulfide <=> L-Cysteine + Acetate (R00897, EC 2.5.1.47). Catalysed by cysteine synthase: JMUB4039_0124.

Further reactions
  3'-Phosphoadenylyl sulfate => Adenylyl sulfate. 3'-Phosphoadenylyl sulfate + H2O <=> Adenylyl sulfate + Orthophosphate (R00508, EC 3.1.3.7). Catalysed by bifunctional oligoribonuclease and PAP phosphatase NrnA: JMUB4039_0287.
  Thiosulfate => Sulfite. Thiosulfate + Cyanide ion <=> Sulfite + Thiocyanate (R01931, EC 2.8.1.1). Catalysed by thiosulfate sulfurtransferase: JMUB4039_0721.
  L-Homoserine => O-Succinyl-L-homoserine. Succinyl-CoA + L-Homoserine <=> CoA + O-Succinyl-L-homoserine (R01777, EC 2.3.1.46). Catalysed by homoserine O-succinyltransferase/O-acetyltransferase: JMUB4039_1287.

Name of this pathway: Sulfur metabolism - Leptotrichia trevisanii
KEGG pathway lte00920
Class: Metabolism > Energy metabolism

Modules complete in this genome
  Cysteine biosynthesis, serine => cysteine (M00021)
